# MAPK6
Organism: Homo sapiens
Modification: phosphorylation
Evidence: text mining, prediction, high-throughput screens or automatic expansion of pathway diagrams; not curated as such by hand; the effect may be indirect
Protein name: Mitogen-activated protein kinase 6

Proteins and sites reported downstream:
- ORC1: Ser199 [PhosphoNetworks]; Thr203 [PhosphoNetworks]; Ser258 [PhosphoNetworks]; Ser287 [PhosphoNetworks]
- PDLIM5: Ser111 [PhosphoNetworks]; Ser137 [PhosphoNetworks]; Ser313 [PhosphoNetworks]; Ser360 [PhosphoNetworks]; Thr417 [PhosphoNetworks]